Organism: Rhizobium freirei PRF 81. Proteins placed by automatic annotation (unreviewed entries).

Member: glucosamine-1-phosphate N-acetyltransferase (EC 2.3.1.157); UDP-N-acetylglucosamine diphosphorylase (EC 2.7.7.23). Genes: glmU (RHSP_67843, N6U385)
  alpha-D-glucosamine 1-phosphate + acetyl-CoA = N-acetyl-alpha-D-glucosamine 1-phosphate + CoA + H(+) [RHEA:13725]
  N-acetyl-alpha-D-glucosamine 1-phosphate + UTP + H(+) = UDP-N-acetyl-alpha-D-glucosamine + diphosphate [RHEA:13509]
Member: UDP-3-O-(3-hydroxymyristoyl)glucosamine N-acyltransferase (EC 2.3.1.191). Genes: lpxD (RHSP_13104, N6U321)
  a UDP-3-O-[(3R)-3-hydroxyacyl]-alpha-D-glucosamine + a (3R)-hydroxyacyl-[ACP] = a UDP-2-N,3-O-bis[(3R)-3-hydroxyacyl]-alpha-D-glucosamine + holo-[ACP] + H(+) [RHEA:53836]

Pathway: LPS lipid A biosynthesis (bacterial outer membrane biogenesis) in Rhizobium freirei PRF 81.
